Organism: Roseiconus nitratireducens. Proteins placed by automatic annotation (unreviewed entries).

Sub-pathway: pyridoxal 5'-phosphate from pyridoxine 5'-phosphate
Step 1 of 1: pyridoxal 5'-phosphate synthase (EC 1.4.3.5). Genes: pdxH (FYK55_19095, A0A5M6D0J3)
  pyridoxine 5'-phosphate + O2 = pyridoxal 5'-phosphate + H2O2 [RHEA:15149]
  pyridoxamine 5'-phosphate + O2 + H2O = pyridoxal 5'-phosphate + H2O2 + NH4(+) [RHEA:15817]

Pathway: pyridoxal 5'-phosphate salvage (cofactor metabolism) in Roseiconus nitratireducens.
